A KEGG organism pathway
Organism: Neisseria zoodegmatis (Prokaryotes > Bacteria > Betaproteobacteria > Neisseria)
Derived from the reference map by orthology, which does not show that the pathway is active here.

Reaction sequence 1 (genes listed for only part of it):
Step 1: UDP-N-acetyl-alpha-D-glucosamine => UDP-3-O-(3-hydroxytetradecanoyl)-N-acetylglucosamine. (3R)-3-Hydroxytetradecanoyl-[acyl-carrier protein] + UDP-N-acetyl-alpha-D-glucosamine <=> Acyl-carrier protein + UDP-3-O-(3-hydroxytetradecanoyl)-N-acetylglucosamine (R04567, EC 2.3.1.129). Catalysed by UDP-N-acetylglucosamine acyltransferase: lpxA (SAMEA4504057_0485).
Step 2: UDP-3-O-(3-hydroxytetradecanoyl)-N-acetylglucosamine => UDP-3-O-(3-hydroxytetradecanoyl)-D-glucosamine. UDP-3-O-(3-hydroxytetradecanoyl)-N-acetylglucosamine + H2O <=> UDP-3-O-(3-hydroxytetradecanoyl)-D-glucosamine + Acetate (R04587, EC 3.5.1.108). Catalysed by UDP-3-O-[3-hydroxymyristoyl] N-acetylglucosamine deacetylase: lpxC (SAMEA4504057_0317).
Step 3: UDP-3-O-(3-hydroxytetradecanoyl)-D-glucosamine => UDP-2,3-bis(3-hydroxytetradecanoyl)glucosamine. UDP-3-O-(3-hydroxytetradecanoyl)-D-glucosamine + (3R)-3-Hydroxytetradecanoyl-[acyl-carrier protein] <=> UDP-2,3-bis(3-hydroxytetradecanoyl)glucosamine + Acyl-carrier protein (R04550, EC 2.3.1.191). Catalysed by UDP-3-O-[3-hydroxymyristoyl] glucosamine N-acyltransferase: lpxD (SAMEA4504057_0487).
Step 4: UDP-2,3-bis(3-hydroxytetradecanoyl)glucosamine => Lipid X. UDP-2,3-bis(3-hydroxytetradecanoyl)glucosamine + H2O <=> UMP + Lipid X (R04549, EC 3.6.1.54). Catalysed by UDP-2,3-diacylglucosamine hydrolase: lpxH (SAMEA4504057_0798).
Step 5: UDP-2,3-bis(3-hydroxytetradecanoyl)glucosamine + Lipid X => Lipid A disaccharide. UDP-2,3-bis(3-hydroxytetradecanoyl)glucosamine + Lipid X <=> UDP + Lipid A disaccharide (R04606, EC 2.4.1.182). Catalysed by lipid-A-disaccharide synthase: lpxB (SAMEA4504057_0484).
Step 6: Lipid A disaccharide => 2,3,2'3'-Tetrakis(3-hydroxytetradecanoyl)-D-glucosaminyl-1,6-beta-D-glucosamine 1,4'-bisphosphate. ATP + Lipid A disaccharide <=> ADP + 2,3,2'3'-Tetrakis(3-hydroxytetradecanoyl)-D-glucosaminyl-1,6-beta-D-glucosamine 1,4'-bisphosphate (R04657, EC 2.7.1.130). Catalysed by tetraacyldisaccharide 4'-kinase: lpxK (SAMEA4504057_1990).
Step 7: 2,3,2'3'-Tetrakis(3-hydroxytetradecanoyl)-D-glucosaminyl-1,6-beta-D-glucosamine 1,4'-bisphosphate => 3-Deoxy-D-manno-octulosonyl-lipid IV(A). 2,3,2'3'-Tetrakis(3-hydroxytetradecanoyl)-D-glucosaminyl-1,6-beta-D-glucosamine 1,4'-bisphosphate + CMP-3-deoxy-D-manno-octulosonate <=> 3-Deoxy-D-manno-octulosonyl-lipid IV(A) + CMP (R04658, EC 2.4.99.12). Catalysed by 3-deoxy-D-manno-octulosonic-acid transferase: waaA (SAMEA4504057_0265).
Step 8: 3-Deoxy-D-manno-octulosonyl-lipid IV(A) => KDO2-lipid IVA. 3-Deoxy-D-manno-octulosonyl-lipid IV(A) + CMP-3-deoxy-D-manno-octulosonate <=> KDO2-lipid IVA + CMP (R05074, EC 2.4.99.13). Catalysed by 3-deoxy-D-manno-octulosonic-acid transferase: waaA.
Step 9: KDO2-lipid IVA => Lauroyl-KDO2-lipid IV(A). Dodecanoyl-[acyl-carrier protein] + KDO2-lipid IVA <=> Lauroyl-KDO2-lipid IV(A) + Acyl-carrier protein (R05146, EC 2.3.1.241). Catalysed by Kdo2-lipid IVA lauroyltransferase/acyltransferase: htrB_1 (SAMEA4504057_0401), htrB_2 (SAMEA4504057_0698).
Step 10: Lauroyl-KDO2-lipid IV(A) => KDO2-lipid A. Reaction R05075. No gene is listed for this step.

Further reactions:
Octadecanoyl-[acyl-carrier protein] + H. pylori KDO2-lipid IVA <=> Stearoyl-KDO2-lipid IVA + Acyl-carrier protein (R12193, EC 2.3.1.-). Catalysed by Kdo2-lipid IVA lauroyltransferase/acyltransferase: htrB_1, htrB_2.
3-Deoxy-D-manno-octulosonyl-lipid IV(A) + CMP-3-deoxy-D-manno-octulosonate <=> Di[3-deoxy-D-manno-octulosonyl]-lipid IV(A) + CMP (R06285, EC 2.4.99.13). Catalysed by 3-deoxy-D-manno-octulosonic-acid transferase: waaA.

Other genes on the map:
rfaC (SAMEA4504057_0282): lipopolysaccharide heptosyltransferase I [K02841; EC 2.4.99.23]
rfaF (SAMEA4504057_0872): ADP-heptose--LPS heptosyltransferase II [K02843; EC 2.4.99.24]
rfaQ (SAMEA4504057_0699): Lipopolysaccharide core heptosyltransferase rfaQ [K02849; EC 2.4.99.25]

This pathway is Lipopolysaccharide biosynthesis - Neisseria zoodegmatis.
KEGG pathway nzo00540
Class: Metabolism > Glycan biosynthesis and metabolism
